Exchange and demand reactions in Mycobacterium lentiflavum CSUR P1491
Subsystem of EMBL GEMs Mycobacterium lentiflavum CSUR P1491, a genome-scale metabolic model of Mycobacterium lentiflavum CSUR P1491. It holds 110 reactions.

Boundary reactions, extracellular space, both ways: D-Glucose; H2O; H+; 4-Hydroxybenzoate; Chloride; 5-Methylthio-D-ribose; L-Arabinose; Acetaldehyde; Choline; Phosphate; Acetyl-cystine-bimane; Adenosine; Ammonium; Acetamide; L-Asparagine; D-Alanine; Glycine; L-Serine; L-Arginine; Maltose; Fe3+; L-Lysine; Ornithine; Potassium; L-Proline; Beta-Alanine; Bimane; Butanesulfonate; Butanesulfonate; Butyrate (n-C4:0); Benzoate; Calcium; Cellulose (n=6 repeating units); Choline sulfate; Citrate; Magnesium; Mn2+; Co2+; Zinc; CO2; L-Carnitine; Cu2+; Cyanate; O2; Cytidine; Decanoate (n-C10:0); D-Lactate; D-Serine; Ethanolamine; Ethanesulfonate; Ethanesulfonate; Fe2+; Enterochelin; Folate; D-Galactose; D-Glucarate; D-Glucuronate; Beta-1,3/1,4-glucan (Barley, n=6, Glc beta1->3,4 Glc); Beta-1,3/1,4-glucan (Barley, n=4, Glc beta1->3,4 Glc); Glycine betaine; Glycolate; Hydrogen sulfide; 3-hydroxycinnamic acid; Protoheme; Hexanesulfonate; L-Histidine; 4-Hydroxyphenylacetate; 3-(3-hydroxy-phenyl)propionate; Taurine; Indole 3 acetaldehyde; Isethionic acid; Isethionate; Lactose; L-Lactate; Laminaribiose; Maltoheptaose; Molybdate; Undecaprenyl-diphospho-N-acetylmuramoyl-(N-acetylglucosamine)-L-ala-D-glu-meso-2,6-diaminopimeloyl-D-ala-D-ala; Undecaprenyl diphosphate; Methanesulfonate; Nitrite; Nitric oxide; Undecaprenyl diphosphate galactose-rhamnose-mannose-abequose-acetyl; Octanoate (n-C8:0); Phthiocerol dimycocerosate A (Mtb); Phenol phthiocerol dimycocerosate (Mtb); Phenylpropanoate; Putrescine; Pyruvate; Sulfate; Spermidine; D-Ribose; Salmochelin-S4; D-Sorbitol; Shikimate; Sulfur; Sulfoacetate; Sulfoacetate; Thymidine; Trehalose; Thiosulfate; Undecaprenyl phosphate; Xanthosine; Xylotriose; D-Xylose; Xylobiose.

Boundary reactions, cytosol, leaves the system: 4-Hydroxy-benzyl alcohol; Bis-molybdopterin guanine dinucleotide; Heme O; Siroheme.